Organism: Paracoccus alkenifer. Proteins placed by automatic annotation (unreviewed entries).

Sub-pathway: lipid IV(A) from (3R)-3-hydroxytetradecanoyl-[acyl-carrier-protein] and UDP-N-acetyl-alpha-D-glucosamine
Step 1 of 6: acyl-[acyl-carrier-protein]--UDP-N-acetylglucosamine O-acyltransferase (EC 2.3.1.129). Genes: lpxA (SAMN04488075_1076, A0A1H6KTV5)
  a (3R)-hydroxyacyl-[ACP] + UDP-N-acetyl-alpha-D-glucosamine = a UDP-3-O-[(3R)-3-hydroxyacyl]-N-acetyl-alpha-D-glucosamine + holo-[ACP] [RHEA:67812]
Step 2 of 6: UDP-3-O-acyl-N-acetylglucosamine deacetylase (EC 3.5.1.108). Genes: lpxC (SAMN04488075_0917, A0A1H6KCY8)
  a UDP-3-O-[(3R)-3-hydroxyacyl]-N-acetyl-alpha-D-glucosamine + H2O = a UDP-3-O-[(3R)-3-hydroxyacyl]-alpha-D-glucosamine + acetate [RHEA:67816]
Step 6 of 6: tetraacyldisaccharide 4'-kinase (EC 2.7.1.130). Genes: lpxK (SAMN04488075_0317, A0A1H6JE53)
  a lipid A disaccharide + ATP = a lipid IVA + ADP + H(+) [RHEA:67840]

Pathway: lipid IV(A) biosynthesis (glycolipid biosynthesis) in Paracoccus alkenifer.
